Organism: Bartonella tamiae Th239. Proteins placed by automatic annotation (unreviewed entries).

Sub-pathway: (S)-tetrahydrodipicolinate from L-aspartate
Step 1 of 4: aspartate kinase (EC 2.7.2.4). Genes: ME5_00860 (J0R499)
  L-aspartate + ATP = 4-phospho-L-aspartate + ADP [RHEA:23776]
Step 2 of 4: aspartate-semialdehyde dehydrogenase (EC 1.2.1.11). Genes: asd (ME5_01906, J1JXJ9)
  L-aspartate 4-semialdehyde + phosphate + NADP(+) = 4-phospho-L-aspartate + NADPH + H(+) [RHEA:24284]
Step 3 of 4: 4-hydroxy-tetrahydrodipicolinate synthase (EC 4.3.3.7). Genes: dapA (ME5_01022, J0QX53)
  L-aspartate 4-semialdehyde + pyruvate = (2S,4S)-4-hydroxy-2,3,4,5-tetrahydrodipicolinate + H2O + H(+) [RHEA:34171]
Step 4 of 4: 4-hydroxy-tetrahydrodipicolinate reductase (EC 1.17.1.8). Genes: dapB (ME5_00771, J1K035)
  (S)-2,3,4,5-tetrahydrodipicolinate + NAD(+) + H2O = (2S,4S)-4-hydroxy-2,3,4,5-tetrahydrodipicolinate + NADH + H(+) [RHEA:35323]
  (S)-2,3,4,5-tetrahydrodipicolinate + NADP(+) + H2O = (2S,4S)-4-hydroxy-2,3,4,5-tetrahydrodipicolinate + NADPH + H(+) [RHEA:35331]

Sub-pathway: LL-2,6-diaminopimelate from (S)-tetrahydrodipicolinate (succinylase route)
Step 1 of 3: 2,3,4,5-tetrahydropyridine-2,6-dicarboxylate N-succinyltransferase (EC 2.3.1.117). Genes: dapD (ME5_00433, J0QYB8)
  (S)-2,3,4,5-tetrahydrodipicolinate + succinyl-CoA + H2O = (S)-2-succinylamino-6-oxoheptanedioate + CoA [RHEA:17325]
Step 3 of 3: succinyl-diaminopimelate desuccinylase (EC 3.5.1.18). Genes: dapE (ME5_00350, J0ZQS6)
  N-succinyl-(2S,6S)-2,6-diaminopimelate + H2O = (2S,6S)-2,6-diaminopimelate + succinate [RHEA:22608]

Sub-pathway: DL-2,6-diaminopimelate from LL-2,6-diaminopimelate
Step 1 of 1: diaminopimelate epimerase (EC 5.1.1.7). Genes: dapF (ME5_00299, J0R792)
  (2S,6S)-2,6-diaminopimelate = meso-2,6-diaminopimelate [RHEA:15393]

Sub-pathway: L-lysine from DL-2,6-diaminopimelate
Step 1 of 1: diaminopimelate decarboxylase (EC 4.1.1.20). Genes: lysA (ME5_00330, J0ZQR4)
  meso-2,6-diaminopimelate + H(+) = L-lysine + CO2 [RHEA:15101]

Pathway: L-lysine biosynthesis via DAP pathway (amino-acid biosynthesis) in Bartonella tamiae Th239.
